Organism: Yersinia pestis CO92
Source: YPES214092Cyc 21.5 (computationally predicted pathway/genome database)

Steps:
1. UDP-N-acetyl-α-D-glucosamine + phosphoenolpyruvate => UDP-N-acetyl-α-D-glucosamine-enolpyruvate + phosphate (EC 2.5.1.7)
   enzyme: UDP-N-acetylglucosamine 1-carboxyvinyltransferase, encoded by murA (YPO3569)
2. H+ + NADPH + UDP-N-acetyl-α-D-glucosamine-enolpyruvate => NADP+ + UDP-N-α-D-acetylmuramate (EC 1.3.1.98)
   enzyme: UDP-N-acetylenolpyruvoylglucosamine reductase, encoded by murB (YPO3760)
3. L-alanine + UDP-N-α-D-acetylmuramate + ATP => H+ + UDP-N-acetylmuramoyl-L-alanine + phosphate + ADP (EC 6.3.2.8)
   enzyme: UDP-N-acetylmuramate--L-alanine ligase, encoded by murC (YPO0556)
4. L-glutamate => D-glutamate (EC 5.1.1.3)
   enzyme: glutamate racemase, encoded by murI (YPO3909)
5. UDP-N-acetylmuramoyl-L-alanine + D-glutamate + ATP => H+ + UDP-N-acetylmuramoyl-L-alanyl--D-glutamate + phosphate + ADP (EC 6.3.2.9)
   enzyme: UDP-N-acetylmuramoyl-L-alanyl-D-glutamate synthetase, encoded by murD (YPO0553)
   follows step 3
6. UDP-N-acetylmuramoyl-L-alanyl--D-glutamate + meso-diaminopimelate + ATP => H+ + UDP-N-acetylmuramoyl-L-alanyl-γ-D-glutamyl-meso-2,6-diaminopimelate + phosphate + ADP (EC 6.3.2.13)
   enzyme: UDP-N-acetylmuramoylalanyl-D-glutamate--2, 6-diaminopimelate ligase, encoded by murE (YPO0550)
7. 2 D-alanine + ATP => H+ + D-alanyl-D-alanine + phosphate + ADP (EC 6.3.2.4)
   enzyme: D-alanine--D-alanine ligase, encoded by ddl (YPO0557)
8. UDP-N-acetylmuramoyl-L-alanyl-γ-D-glutamyl-meso-2,6-diaminopimelate + D-alanyl-D-alanine + ATP => H+ + UDP-N-acetyl-α-D-muramoyl-L-alanyl-γ-D-glutamyl-meso-2,6-diaminopimeloyl-D-alanyl-D-alanine + phosphate + ADP (EC 6.3.2.10)
   enzyme: UDP-N-acetylmuramoyl-tripeptide--D-alanyl-D- alanine ligase, encoded by murF (YPO0551)
   follows step 6

Genes (8): murA, murB, murC, murI, murD, murE, YPO_RS03775, murF

Pathway name: UDP-N-acetylmuramoyl-pentapeptide biosynthesis I (meso-DAP-containing)

Identifier: PWY-6387
Pathway class: UDP-N-Acetylmuramoyl-Pentapeptide Biosynthesis
Part of: peptidoglycan biosynthesis I (meso-diaminopimelate containing); peptidoglycan biosynthesis III (mycobacteria)
Linked pathways: L-alanine -> alanine biosynthesis I; meso-diaminopimelate -> lysine biosynthesis I; L-glutamate -> glutamate biosynthesis I; D-alanine -> alanine biosynthesis I; UDP-N-acetyl-α-D-glucosamine -> UDP-N-acetyl-D-glucosamine biosynthesis I
Evidence: computational
